Pathway: Glutathione metabolism - Streptomyces koyangensis
KEGG pathway sky00480
Organism: Streptomyces koyangensis (Prokaryotes > Bacteria > Actinomycetota > Streptomyces)
The steps and any description are KEGG's general ones. This genome's genes are matched to them by orthology.
Class: Metabolism > Metabolism of other amino acids

[Reactions]
  L-Glutamate => gamma-L-Glutamyl-L-cysteine. ATP + L-Glutamate + L-Cysteine <=> ADP + Orthophosphate + gamma-L-Glutamyl-L-cysteine (R00894, EC 6.3.2.2). Catalysed by glutamate---cysteine ligase: egtA (D0C37_30440).
  5-Oxoproline => L-Glutamate. ATP + 5-Oxoproline + 2 H2O <=> ADP + Orthophosphate + L-Glutamate (R00251, EC 3.5.2.9). Catalysed by 5-oxoprolinase (ATP-hydrolysing) subunit A: D0C37_31135.
  Glutathione => Glutathione disulfide. Hydrogen peroxide + 2 Glutathione <=> Glutathione disulfide + 2 H2O (R00274, EC 1.11.1.9). Catalysed by glutathione peroxidase: D0C37_04975.
  Glutathione => Cys-Gly + L-Glutamate. Glutathione + H2O <=> Cys-Gly + L-Glutamate (R00494, EC 3.4.19.13). Catalysed by gamma-glutamyltranspeptidase / glutathione hydrolase: D0C37_03940, ggt (D0C37_03990).
  Cys-Gly => Glycine + L-Cysteine. Cys-Gly + H2O <=> L-Cysteine + Glycine (R00899, EC 3.4.11.1, 3.4.11.2). Catalysed by leucyl aminopeptidase: D0C37_25365; aminopeptidase N: pepN (D0C37_23235), pepN (D0C37_23260), pepN (D0C37_26205).
  Glutathione + L-Amino acid => (5-L-Glutamyl)-L-amino acid + Cys-Gly. Glutathione + L-Amino acid <=> Cys-Gly + (5-L-Glutamyl)-L-amino acid (R01262, EC 2.3.2.2). Catalysed by gamma-glutamyltranspeptidase / glutathione hydrolase: D0C37_03940, ggt.
  R-S-Glutathione => R-S-Cysteinylglycine + L-Glutamate. R-S-Glutathione + H2O <=> R-S-Cysteinylglycine + L-Glutamate (R03916, EC 2.3.2.2). Catalysed by gamma-glutamyltranspeptidase / glutathione hydrolase: D0C37_03940, ggt.
  R-S-Cysteinylglycine => S-Substituted L-cysteine + Glycine. R-S-Cysteinylglycine + H2O <=> S-Substituted L-cysteine + Glycine (R04951, EC 3.4.11.1, 3.4.11.2). Catalysed by leucyl aminopeptidase: D0C37_25365; aminopeptidase N: pepN.
  NADP+ => NADPH. Isocitrate + NADP+ <=> 2-Oxoglutarate + CO2 + NADPH + H+ (R00267, EC 1.1.1.42). Catalysed by isocitrate dehydrogenase: D0C37_28305.
  NADP+ => NADPH. 6-Phospho-D-gluconate + NADP+ <=> D-Ribulose 5-phosphate + CO2 + NADPH + H+ (R01528, EC 1.1.1.44). Catalysed by 6-phosphogluconate dehydrogenase: gnd (D0C37_16420), D0C37_30245.
  NADP+ => NADPH. beta-D-Glucose 6-phosphate + NADP+ <=> D-Glucono-1,5-lactone 6-phosphate + NADPH + H+ (R02736, EC 1.1.1.363, 1.1.1.49). Catalysed by glucose-6-phosphate 1-dehydrogenase: zwf (D0C37_01910), D0C37_26650.
  Putrescine => Spermidine. S-Adenosylmethioninamine + Putrescine <=> 5'-Methylthioadenosine + Spermidine (R01920, EC 2.5.1.16). Catalysed by spermidine synthase: D0C37_15475.
  Cadaverine => Aminopropylcadaverine. S-Adenosylmethioninamine + Cadaverine <=> 5'-Methylthioadenosine + Aminopropylcadaverine (R08359, EC 2.5.1.16). Catalysed by spermidine synthase: D0C37_15475.

[Compounds on the reference map, across all species]
NADPH; NADP+; Acetyl-CoA; L-Glutamate; Glycine; Glutathione; Ascorbate; L-Ornithine; L-Cysteine; Glutathione disulfide; Putrescine; L-Amino acid; Spermidine; gamma-L-Glutamyl-L-cysteine; Spermine; RX; Cys-Gly; Cadaverine; 5-Oxoproline; Trypanothione; R-S-Glutathione; Trypanothione disulfide; Bis-gamma-glutamylcystine; (5-L-Glutamyl)-L-amino acid; Dehydroascorbate; S-Substituted L-cysteine; S-Substituted N-acetyl-L-cysteine; R-S-Cysteinylglycine; Glutathionylspermidine; Glutathionylspermine; Bis(glutathionyl)spermine; Bis(glutathionyl)spermine disulfide; Aminopropylcadaverine; Glutathionylaminopropylcadaverine; Homotrypanothione; Homotrypanothione disulfide; Tryparedoxin; Tryparedoxin disulfide

[Related pathways]
  Arginine biosynthesis; Alanine, aspartate and glutamate metabolism; Cysteine and methionine metabolism; Taurine and hypotaurine metabolism; Cyanoamino acid metabolism
